Organism: Phyllobacterium zundukense Tri-48 RCAM 03910, genome GCF_002764115.1 (Alphaproteobacteria); 2 of 4 orthologous groups of one pathway present.

- TamB, Autotransporter translocation and assembly protein TamB (COG2911): BLM14_RS18055 (WP_100000655.1, 1533 aa)
- Hia, Type Vc autotransporter adhesin, Ata/Hia family (COG5295): BLM14_RS12600 (WP_099999677.1, 753 aa), BLM14_RS20740 (WP_100001792.1, 1288 aa)
Not found in this genome: FhaC (COG2831), EstA (COG5571)

Pathway or system: Type V secretion system.
